Phosphatidylethanolamine biosynthesis in Rhodanobacter spathiphylli B39

Class: Phospholipid metabolism. Proteins placed by automatic annotation (unreviewed entries).

Sub-pathway: phosphatidylethanolamine from CDP-diacylglycerol
Step 2 of 2: phosphatidylserine decarboxylase (EC 4.1.1.65). Genes: psd (UU7_02297, I4W663)
  a 1,2-diacyl-sn-glycero-3-phospho-L-serine + H(+) = a 1,2-diacyl-sn-glycero-3-phosphoethanolamine + CO2 [RHEA:20828]
